Protoporphyrin-IX biosynthesis in Brasilonema sennae CENA114

Class: Porphyrin-containing compound metabolism. Proteins placed by automatic annotation (unreviewed entries).

Sub-pathway: 5-aminolevulinate from L-glutamyl-tRNA(Glu)
Step 1 of 2: glutamyl-tRNA reductase (EC 1.2.1.70). Genes: hemA (DP114_05210, A0A856MBD6), hemA (DP114_06670, A0A856MD47)
  (S)-4-amino-5-oxopentanoate + tRNA(Glu) + NADP(+) = L-glutamyl-tRNA(Glu) + NADPH + H(+) [RHEA:12344]
Step 2 of 2: glutamate-1-semialdehyde 2,1-aminomutase (EC 5.4.3.8). Genes: hemL (DP114_16380, A0A856MEY7)
  (S)-4-amino-5-oxopentanoate = 5-aminolevulinate [RHEA:14265]

Sub-pathway: coproporphyrinogen-III from 5-aminolevulinate
Step 1 of 4: porphobilinogen synthase (EC 4.2.1.24). Genes: DP114_05150 (A0A856M9C9), DP114_07975 (A0A856MAT6), DP114_05105 (A0A856MCE4)
  2 5-aminolevulinate = porphobilinogen + 2 H2O + H(+) [RHEA:24064]
Step 4 of 4: uroporphyrinogen decarboxylase (EC 4.1.1.37). Genes: hemE (DP114_05160, A0A856MAJ4), hemE (DP114_02360, A0A856MB06)
  uroporphyrinogen III + 4 H(+) = coproporphyrinogen III + 4 CO2 [RHEA:19865]

Sub-pathway: protoporphyrinogen-IX from coproporphyrinogen-III (AdoMet route)
Step 1 of 1: coproporphyrinogen dehydrogenase (EC 1.3.98.3). Genes: hemN (DP114_25620, A0A856MHW3)
  coproporphyrinogen III + 2 S-adenosyl-L-methionine = protoporphyrinogen IX + 2 5'-deoxyadenosine + 2 L-methionine + 2 CO2 [RHEA:15425]

Sub-pathway: protoporphyrinogen-IX from coproporphyrinogen-III (O2 route)
Step 1 of 1: coproporphyrinogen oxidase (EC 1.3.3.3). Genes: hemF (DP114_05145, A0A856ME86), hemF (DP114_11640, A0A856MSL1)
  coproporphyrinogen III + O2 + 2 H(+) = protoporphyrinogen IX + 2 CO2 + 2 H2O [RHEA:18257]

Sub-pathway: protoporphyrin-IX from protoporphyrinogen-IX
Step 1 of 1. Genes: hemJ (DP114_02650, A0A856M893)
  protoporphyrinogen IX + 3 A = protoporphyrin IX + 3 AH2 [RHEA:62000]
